Pyridoxal 5'-phosphate biosynthesis in Pseudozyma flocculosa

Class: Cofactor biosynthesis. Proteins placed by automatic annotation (unreviewed entries).

Member: pyridoxal 5'-phosphate synthase (glutamine hydrolyzing) (EC 4.3.3.6). Genes: PSFLO_00882 (A0A5C3EWC9)
  aldehydo-D-ribose 5-phosphate + D-glyceraldehyde 3-phosphate + L-glutamine = pyridoxal 5'-phosphate + L-glutamate + phosphate + 3 H2O + H(+) [RHEA:31507]
